Gut microbiome atlas model msp_1072: genome-scale metabolic model of unclassified Christensenellaceae-Catabacteriaceae (metagenomic species pangenome msp_1072)
An automatically built model of a metagenomic species pangenome from the Human Gut Microbiome Atlas. It has no gene rules.

The model has 1251 reactions, 1278 metabolites and 0 genes. Metabolites by compartment: cytosol 1142, boundary 135, extracellularC 1.
The model file names no subsystems; reactions are grouped by the subsystem or pathway that their identifiers have in BiGG, VMH, KEGG or MetaCyc, so a group may be only a fragment of its pathway.

Subsystems (reactions, genes):
- Reactions with no subsystem: 379, 0
- Transport: 146, 0
- Exchange and demand reactions: 126, 0
- Purine metabolism: 52, 0
- Pyrimidine metabolism: 39, 0
- Galactose metabolism: 21, 0
- Arginine and proline metabolism: 19, 0
- Pentose and glucuronate interconversions: 19, 0
- Aminoacyl-tRNA biosynthesis: 18, 0
- Fatty acid biosynthesis: 17, 0
- Glycolysis / Gluconeogenesis: 16, 0
- Cysteine and methionine metabolism: 16, 0
- Pentose phosphate pathway: 15, 0
- Porphyrin and chlorophyll metabolism: 14, 0
- Glycine, serine and threonine metabolism: 14, 0
- Starch and sucrose metabolism: 13, 0
- Nicotinate and nicotinamide metabolism: 13, 0
- Amino sugar and nucleotide sugar metabolism: 13, 0
- Terpenoid backbone biosynthesis: 13, 0
- Valine, leucine and isoleucine biosynthesis: 12, 0
- Pantothenate and CoA biosynthesis: 11, 0
- Alanine, aspartate and glutamate metabolism: 11, 0
- Glycerolipid metabolism: 11, 0
- Lysine biosynthesis: 10, 0
- Drug metabolism - other enzymes: 10, 0
- Fructose and mannose metabolism: 9, 0
- Thiamine metabolism: 8, 0
- Glycerophospholipid metabolism: 8, 0
- Phenylalanine, tyrosine and tryptophan biosynthesis: 8, 0
- Primary bile acid biosynthesis: 8, 0
- Peptidoglycan biosynthesis: 8, 0
- Pyruvate metabolism: 7, 0
- One carbon pool by folate: 7, 0
- Methane metabolism: 6, 0
- Streptomycin biosynthesis: 6, 0
- Citrate cycle (TCA cycle): 6, 0
- Butanoate metabolism: 6, 0
- Riboflavin metabolism: 5, 0
- Vitamin B6 metabolism: 5, 0
- Propanoate metabolism: 5, 0
- Glyoxylate and dicarboxylate metabolism: 5, 0
- Ubiquinone and other terpenoid-quinone biosynthesis: 5, 0
- Tryptophan metabolism: 5, 0
- Valine, leucine and isoleucine degradation: 5, 0
- Chloroalkane and chloroalkene degradation: 5, 0
- Sphingolipid metabolism: 4, 0
- Selenocompound metabolism: 4, 0
- Steroid hormone biosynthesis: 4, 0
- Benzoate degradation: 3, 0
- Phenylalanine metabolism: 3, 0
- D-Alanine metabolism: 3, 0
- Folate biosynthesis: 3, 0
- Histidine metabolism: 3, 0
- D-Arginine and D-ornithine metabolism: 3, 0
- Nitrogen metabolism: 2, 0
- Synthesis and degradation of ketone bodies: 2, 0
- Glutathione metabolism: 2, 0
- Carbon fixation in photosynthetic organisms: 2, 0
- Inositol phosphate metabolism: 2, 0
- L-idonate degradation: 2, 0
- Cyanoamino acid metabolism: 2, 0
- D-Glutamine and D-glutamate metabolism: 2, 0
- Ascorbate and aldarate metabolism: 2, 0
- Aminobenzoate degradation: 2, 0
- Lysine degradation: 2, 0
- Naphthalene degradation: 2, 0
- Fatty Acid Degradation: 2, 0
- Geraniol degradation: 2, 0
- (aminomethyl)phosphonate degradation: 1, 0
- pyruvate fermentation to acetate and lactate I: 1, 0
- superoxide radicals degradation: 1, 0
- glucose and glucose-1-phosphate degradation: 1, 0
- Taurine and hypotaurine metabolism: 1, 0
- Carbon fixation pathways in prokaryotes: 1, 0
- Sulfur metabolism: 1, 0
- S-methyl-5-thio-alpha-D-ribose 1-phosphate degradation II: 1, 0
- beta-Alanine metabolism: 1, 0
- sedoheptulose bisphosphate bypass: 1, 0
- L-lysine biosynthesis I: 1, 0
- superpathway of seleno-compound metabolism: 1, 0
- lactose degradation II: 1, 0
- Tyrosine metabolism: 1, 0
- Phenylpropanoid biosynthesis: 1, 0
- galactitol degradation: 1, 0
- Caprolactam degradation: 1, 0
- Chlorocyclohexane and chlorobenzene degradation: 1, 0
- Butirosin and neomycin biosynthesis: 1, 0
- Limonene and pinene degradation: 1, 0
- Biosynthesis of ansamycins: 1, 0
- Metabolism of xenobiotics by cytochrome P450: 1, 0
- long-chain fatty acid activation: 1, 0
- N-Glycan biosynthesis: 1, 0
- Ether lipid metabolism: 1, 0
- Penicillin and cephalosporin biosynthesis: 1, 0
- Carotenoid biosynthesis: 1, 0
- UREA CYCLE: 1, 0
- vancomycin resistance I: 1, 0
- Biosynthesis of unsaturated fatty acids: 1, 0
- superpathway of fatty acid biosynthesis II (plant): 1, 0
- superpathway of branched chain amino acid biosynthesis: 1, 0
- spermine and spermidine degradation I: 1, 0
- superpathway of phospholipid biosynthesis I (bacteria): 1, 0
- Flavone and flavonol biosynthesis: 1, 0
- ketogluconate metabolism: 1, 0
- ATP biosynthesis: 1, 0
- L-leucine degradation I: 1, 0

Biomass reaction Biomass_Bacteria: 54.613 H2O + 59.98 ATP + 0.001787 NAD + 4.5e-05 NADH + 0.000335 NADPH + 0.000112 NADP + 0.000168 CoA + 0.01128 NH3 + 0.000223 FAD + 0.000223 Pyridoxal phosphate + 0.000223 S-Adenosyl-L-methionine + 0.000279 Acetyl-CoA + 0.2557 L-Glutamate + 0.000223 Heme + 0.003008 Mn2+ + 0.5953 Glycine + 0.003008 Zn2+ + 0.4991 L-Alanine + 0.2091 GTP + 0.3334 L-Lysine + 0.2342 L-Aspartate + 0.000223 GSH + 0.00376 Sulfate + 0.2874 L-Arginine + 0.1298 CTP + 0.2557 L-Glutamine + 0.2097 L-Serine + 0.000223 TPP + 0.003008 Cu2+ + 0.1493 L-Methionine + 0.1401 UTP + 0.004512 Ca2+ + 0.05523 L-Tryptophan + 0.18 L-Phenylalanine + 0.134 L-Tyrosine + 3.1e-05 Malonyl-CoA + 9.8e-05 Succinyl-CoA + 0.08899 L-Cysteine + 0.000223 Tetrahydrofolate + 0.004512 Cl- + 0.4378 L-Leucine + 0.02481 dATP + 0.03327 Putrescine + 0.0921 L-Histidine + 0.000223 5-10-Methylenetetrahydrofolate + 0.2148 L-Proline + 0.2342 L-Asparagine + 0.003008 Co2+ + 0.4119 L-Valine + 0.2465 L-Threonine + 0.000223 10-Formyltetrahydrofolate + 0.000223 Chorismate + 0.000223 Riboflavin + 0.02561 dGTP + 0.007519 Mg + 0.006744 Spermidine + 0.2823 L-Isoleucine + 0.000223 5-Methyltetrahydrofolate + 0.02561 dCTP + 0.02481 TTP + 0.000223 Siroheme + 5.5e-05 Bactoprenyl diphosphate + 0.006767 Fe2+ + 0.006767 fe3 + 0.001345 two linked disacharide tripeptide murein units (uncrosslinked, middle of chain) + 0.000605 two disacharide linked murein units, tripeptide crosslinked tetrapeptide (A2pm->D-ala) (middle of chain) + 0.005381 two linked disacharide tetrapeptide murein units (uncrosslinked, middle of chain) + 0.005448 two disacharide linked murein units, tetrapeptide corsslinked tetrapeptide (A2pm->D-ala) (middle of chain) + 0.000673 three disacharide linked murein units (tetrapeptide crosslinked tetrapeptide (A2pm->D-ala) & tetrapeptide corsslinked tetrapeptide (A2pm->D-ala)) (middle of chain) => 59.81 ADP + 58.8062 Phosphate + 0.7498 PPi + 59.81 H+ + Biomass